CDP-diacylglycerol biosynthesis in Pseudolabrys taiwanensis

Class: Phospholipid metabolism. Proteins placed by automatic annotation (unreviewed entries).

Sub-pathway: CDP-diacylglycerol from sn-glycerol 3-phosphate
Step 3 of 3: phosphatidate cytidylyltransferase (EC 2.7.7.41). Genes: DW352_04480 (A0A345ZSE0)
  a 1,2-diacyl-sn-glycero-3-phosphate + CTP + H(+) = a CDP-1,2-diacyl-sn-glycerol + diphosphate [RHEA:16229]
